Entner-Doudoroff pathway in Neorhizobium galegae bv. orientalis HAMBI 540

Genome GCF_000731315.1 (Alphaproteobacteria); 1 of 1 orthologous groups present.

- Eda, 2-keto-3-deoxy-6-phosphogluconate aldolase (COG0800; EC 4.1.2.14): RG540_RS11675 (WP_038543844.1, 206 aa), RG540_RS15700 (WP_038589697.1, 212 aa)
